XMP biosynthesis via de novo pathway in Mycobacterium seoulense

Class: Purine metabolism. Proteins placed by automatic annotation (unreviewed entries).

Sub-pathway: XMP from IMP
Step 1 of 1: IMP dehydrogenase (EC 1.1.1.205). Genes: guaB (MSEO_49670, A0A7I7P8P5)
  IMP + NAD(+) + H2O = XMP + NADH + H(+) [RHEA:11708]
